Putative Transporters in Gordonia desulfuricans NBRC 100010
Subsystem of EMBL GEMs Gordonia desulfuricans NBRC 100010, a genome-scale metabolic model of Gordonia desulfuricans NBRC 100010. It holds 3 reactions and 2 genes.
The model file names no subsystems; reactions are grouped by the subsystem or pathway that their identifiers have in BiGG, VMH, KEGG or MetaCyc, so a group may be only a fragment of its pathway.

reaction | equation | compartment | EC | gene rule | PMID
CYNTt2: Cyanate transport via proton symport | Cyanate [extracellular space] + H+ [extracellular space] → Cyanate [cytosol] + H+ [cytosol] | several | - | WP_082366068.1 | -
HCINNMt2r: 3-hydroxycinnamic acid transport via proton symport, reversible | 3-hydroxycinnamic acid [extracellular space] + H+ [extracellular space] ⇌ 3-hydroxycinnamic acid [cytosol] + H+ [cytosol] | several | - | WP_083533830.1 | -
HPPPNt2r: 3-(3-hydroxyphenyl)propionate transport via proton symport, reversible | 3-(3-hydroxy-phenyl)propionate [extracellular space] + H+ [extracellular space] ⇌ 3-(3-hydroxy-phenyl)propionate [cytosol] + H+ [cytosol] | several | - | WP_083533830.1 | -